441162.11 (emmamglass/ProbioticsAndWomensHealth): Phenylalanine metabolism
Organism: Burkholderia oklahomensis C6786
30 reactions and 83 genes.
The model file names no subsystems; reactions are grouped by the subsystem or pathway that their identifiers have in BiGG, VMH, KEGG or MetaCyc, so a group may be only a fragment of its pathway.
Gene identifiers with a prefix, such as bok:DM82_3604, appear to be sequence matches in KEGG and can belong to other species.

reaction | equation | compartment | EC | gene rule | PMID
2,3-Dehydroadipyl-Coa Hydratase | (3S)-3-Hydroxyadipyl-CoA ⇌ 5-Carboxy-2-pentenoyl-CoA + H2O | cytosol | 4.2.1.17 | bok:DM82_3604 or boc:BG90_5392 or dex:HWD60_13890 or svu:B1H20_33595 or boc:BG90_1514 or scy:SCATT_50870 or bok:DM82_2716 | -
3-oxo-5,6-dehydrosuberyl-CoA thiolase | (5Z)-7-carboxy-3-oxohept-5-enoyl-CoA + CoA ⇌ Acetyl-CoA + 5-Carboxy-2-pentenoyl-CoA | cytosol | 2.3.1.16 | dsu:Dsui_0502 or boc:BG90_1991 or pcon:B0A89_06790 or aalg:AREALGSMS7_02917 or psuu:Psuf_001480 | -
Succinyl-CoA:acetyl-CoA C-acyltransferase | Acetyl-CoA + Succinyl-CoA ⇌ 3-Oxoadipyl-CoA + CoA | cytosol | 2.3.1.-, 2.3.1.16, 2.3.1.174 | boc:BG90_1992 or boc:BG90_3743 or bok:DM82_78 | -
3-Hydroxyadipyl-Coa Dehydrogenase | NAD + (3S)-3-Hydroxyadipyl-CoA ⇌ NADH + H+ + 3-Oxoadipyl-CoA | cytosol | 1.1.1.157, 1.1.1.35 | boc:BG90_4357 or boc:BG90_1514 | -
Acetaldehyde Dehydrogenase (Acetylating) | NAD + CoA + Acetaldehyde ⇌ NADH + Acetyl-CoA + H+ | cytosol | 1.2.1.10 | bok:DM82_6080 | -
Phenylpropanoate:NAD+ delta2-oxidoreductase | (E)-Cinnamate + NADH + H+ ⇌ Phenylpropanoate + NAD | cytosol | 1.3.1.31 | cdrk:B9W14_03570 or cck:Ccar_03860 or nth:Nther_1849 | -
3-phenylpropanoate,NADH:oxygen oxidoreductase (2,3-hydroxylating) | NADH + O2 + H+ + Phenylpropanoate → cis-3-(3-carboxyethyl)-3,5-cyclohexadiene-1,2-diol + NAD | cytosol | 1.14.12.19 | sro:Sros_1897 or boc:BG90_5516 or bok:DM82_5067 | -
4-Hydroxy-2-Oxopentanoate Pyruvate-Lyase (Acetaldehyde-Forming) | Pyruvate + Acetaldehyde ⇌ 4-Hydroxy-2-oxovalerate | cytosol | 4.1.3.39 | boc:BG90_4586 | -
2-oxopent-4-enoate hydratase | Oxopent-4-enoate + H2O ⇌ 4-Hydroxy-2-oxovalerate | cytosol | 4.2.1.80 | boc:BG90_5381 | -
2-(1,2-Epoxy-1,2-Dihydrophenyl)Acetyl-Coa Isomerase | 2-Oxepin-2(3H)-ylideneacetyl-CoA → 2-(1,2-Epoxy-1,2-dihydrophenyl)acetyl-CoA | cytosol | 5.3.3.18 | dsu:Dsui_0502 or boc:BG90_1991 or pcon:B0A89_06790 or aalg:AREALGSMS7_02917 or psuu:Psuf_001480 | -
2-hydroxy-6-ketononotrienedioate hydrolase | 2-Hydroxy-6-ketononatrienedioate + H2O → Oxopent-4-enoate + H+ + Fumarate | cytosol | 3.7.1.-, 3.7.1.14 | actw:F7P10_19815 | -
2-Hydroxy-6-Oxonona-2,4-Diene-1,9-Dioate Succinylhydrolase | 2-Hydroxy-6-oxonona-2,4-diene-1,9-dioate + H2O → Succinate + H+ + Oxopent-4-enoate | cytosol | 3.7.1.-, 3.7.1.14 | actw:F7P10_19815 | -
3-(3-Hydroxyphenyl)Propanoate,Nadh:Oxygen Oxidoreductase (2-Hydroxylating) | Dihydro-3-coumaric acid + NADH + O2 + H+ → 2,3-Dihydroxyphenylpropanoate + H2O + NAD | cytosol | 1.14.13.127 | bok:DM82_1354 or boc:BG90_2324 or boc:BG90_2555 or cgd:CR3_4109 | -
(2E)-3-(3-Hydroxyphenyl)Prop-2-Enoate,Nadh:Oxygen Oxidoreductase (2-Hydroxylating) | 3-Coumaric acid + NADH + O2 + H+ → 2,3-dihydroxicinnamic acid + H2O + NAD | cytosol | 1.14.13.127 | bok:DM82_1354 or boc:BG90_2324 or boc:BG90_2555 or cgd:CR3_4109 | -
Aldehyde Dehydrogenase (Phenylacetaldehyde, Nad) | alpha-Tolualdehyde + H2O + NAD ⇌ NADH + H+ + PACT | cytosol | 1.2.1.39, 1.2.1.5 | boc:BG90_4350 or boc:BG90_1526 or boc:BG90_5554 | -
2-phenylacetamide amidohydrolase | 2-Phenylacetamide + H2O + H+ ⇌ PACT + NH3 | cytosol | 3.5.1.4 | boc:BG90_5272 or boc:BG90_4762 or vei:Veis_0353 or boc:BG90_5511 or mvq:MYVA_1393 or boc:BG90_4340 or boc:BG90_4007 or boc:BG90_424 or lagg:B0E33_10030 or boc:BG90_1726 | -
Phenylacetate-Coa Ligase | ATP + CoA + PACT → PPi + AMP + 2 H+ + Phenylacetyl-CoA | cytosol | 6.2.1.30 | dba:Dbac_1405 or dalk:DSCA_28400 or boc:BG90_1988 or dwd:DSCW_47150 | -
phenylacetyl-CoA:quinone oxidoreductase | 2 Chinone + Phenylacetyl-CoA + H2O ⇌ Phenylglyoxylyl-CoA + 2 Quinol | cytosol | 1.17.5.1 | doe:DENOEST_1290 or azd:CDA09_15515 or azr:CJ010_12705 | -
phenylglyoxylyl-CoA hydrolase | H2O + Phenylglyoxylyl-CoA → CoA + Benzoylformate + H+ | cytosol | 3.1.2.25 | doe:DENOEST_1290 or azd:CDA09_15515 or azr:CJ010_12705 | -
R09840 | H2O + Phenylacetyl-CoA → 2-phenylacetate + CoA + H+ | cytosol | 3.1.2.- | ova:OBV_00290 or upv:EJN92_20120 or boc:BG90_1990 or nod:FOH10_06810 or sfu:Sfum_3091 | -
Phenylacetyl-Coa:Oxygen Oxidoreductase (1,2-Epoxidizing) | NADPH + O2 + H+ + Phenylacetyl-CoA → H2O + NADP + 2-(1,2-Epoxy-1,2-dihydrophenyl)acetyl-CoA | cytosol | 1.14.13.149 | boc:BG90_1768 or btd:BTI_322 or aeb:C6I20_03080 or boc:BG90_1772 or sth:STH2483 or boc:BG90_1770 or boc:BG90_1769 or ndk:I601_2864 | -
trans-Cinnamate,NADH:oxygen oxidoreductase (2,3-hydroxylating) | NADH + O2 + H+ + (E)-Cinnamate → cis-3-(3-Carboxyethenyl)-3,5-cyclohexadiene-1,2-diol + NAD | cytosol | 1.14.12.19 | sro:Sros_1897 or boc:BG90_5516 or bok:DM82_5067 | -
Caffeoyl-CoA O-methyltransferase | Caffeoyl-CoA + S-Adenosyl-L-methionine ⇌ Feruloyl-CoA + S-Adenosyl-homocysteine + H+ | cytosol | 2.1.1.104 | rrs:RoseRS_2965 | -
N-Benzoylglycine amidohydrolase | Hippurate + H2O ⇌ Glycine + Benzoate | cytosol | 3.5.1.32 | boc:BG90_4239 or boc:BG90_3746 | -
Phenylpyruvate Dioxygenase | O2 + Phenylpyruvate → 2-Hydroxyphenylacetate + CO2 | cytosol | 1.13.11.27 | boc:BG90_6156 or bok:DM82_2953 | -
Phenylalanine Transaminase | L-Glutamate + Phenylpyruvate ⇌ 2-Oxoglutarate + L-Phenylalanine | cytosol | 2.6.1.1, 2.6.1.5, 2.6.1.57 | boc:BG90_3921 or bok:DM82_2837 or stsi:A4E84_32760 or boc:BG90_5665 or rrd:RradSPS_1685 or sfk:KY5_0651 or boc:BG90_6131 or boc:BG90_5360 or pmut:DPM13_18890 or bok:DM82_859 or boc:BG90_1068 | -
D-Phenylalanine:2-oxoglutarate aminotransferase | D-Phenylalanine + 2-Oxoglutarate ⇌ Phenylpyruvate + D-Glutamate | cytosol | 2.6.1.21 | bok:DM82_3625 | -
L-Phenylalanine:Oxygen Oxidoreductase (Decarboxylating) | O2 + L-Phenylalanine → H2O + CO2 + 2-Phenylacetamide | cytosol | 1.11.1.21, 1.11.1.7, 1.13.12.9 | boc:BG90_2202 | -
L-Phenylalanine,Tetrahydrobiopterin:Oxygen Oxidoreductase (4-Hydroxylating) | Tetrahydrobiopterin + O2 + L-Phenylalanine → H2O + L-Tyrosine + Dihydrobiopterin | cytosol | 1.14.16.1 | boc:BG90_1586 | -
L-Phenylalanine Carboxy-Lyase (Phenylethylamine-Forming) | L-Phenylalanine + H+ → Phenethylamine + CO2 | cytosol | 4.1.1.28, 4.1.1.53 | bbro:BAU06_07070 | -

Genes: boc:BG90_5272, boc:BG90_4762, vei:Veis_0353, boc:BG90_5511, mvq:MYVA_1393, boc:BG90_4340, boc:BG90_4007, boc:BG90_424, lagg:B0E33_10030, boc:BG90_1726, doe:DENOEST_1290, azd:CDA09_15515, azr:CJ010_12705, bok:DM82_3604, boc:BG90_5392, dex:HWD60_13890, svu:B1H20_33595, boc:BG90_1514, scy:SCATT_50870, bok:DM82_2716, cdrk:B9W14_03570, cck:Ccar_03860, nth:Nther_1849, ova:OBV_00290, upv:EJN92_20120, boc:BG90_1990, nod:FOH10_06810, sfu:Sfum_3091, boc:BG90_6156, bok:DM82_2953, boc:BG90_3921, bok:DM82_2837, stsi:A4E84_32760, boc:BG90_5665, rrd:RradSPS_1685, sfk:KY5_0651, boc:BG90_6131, boc:BG90_5360, pmut:DPM13_18890, bok:DM82_859, boc:BG90_1068, boc:BG90_4586, dsu:Dsui_0502, boc:BG90_1991, pcon:B0A89_06790, aalg:AREALGSMS7_02917, psuu:Psuf_001480, actw:F7P10_19815, bok:DM82_1354, boc:BG90_2324, boc:BG90_2555, cgd:CR3_4109, dba:Dbac_1405, dalk:DSCA_28400, boc:BG90_1988, dwd:DSCW_47150, boc:BG90_2202, boc:BG90_5381, bok:DM82_3625, boc:BG90_4350, boc:BG90_1526, boc:BG90_5554, boc:BG90_1768, btd:BTI_322, aeb:C6I20_03080, boc:BG90_1772, sth:STH2483, boc:BG90_1770, boc:BG90_1769, ndk:I601_2864, boc:BG90_1992, boc:BG90_3743, bok:DM82_78, sro:Sros_1897, boc:BG90_5516, bok:DM82_5067, boc:BG90_4357, rrs:RoseRS_2965, boc:BG90_4239, boc:BG90_3746, boc:BG90_1586, bbro:BAU06_07070, bok:DM82_6080